Valine, leucine and isoleucine biosynthesis - Streptomyces alboflavus
KEGG pathway salf00290
Organism: Streptomyces alboflavus (Prokaryotes > Bacteria > Actinomycetota > Streptomyces)
Derived from the reference map by orthology, which does not show that the pathway is active here.
Class: Metabolism > Amino acid metabolism

## Valine/isoleucine biosynthesis, pyruvate => valine / 2-oxobutanoate => isoleucine (module M00019, complete in this genome)
Step 1: Pyruvate => (S)-2-Acetolactate. (S)-2-Acetolactate + CO2 <=> 2 Pyruvate (R00226, EC 2.2.1.6). Catalysed by acetolactate synthase I/II/III large subunit: SMD44_03063, SMD44_04676, SMD44_06123; acetolactate synthase I/III small subunit: SMD44_06124.
Step 2: (S)-2-Acetolactate <=> 3-Hydroxy-3-methyl-2-oxobutanoic acid (R05071, EC 1.1.1.86). Catalysed by ketol-acid reductoisomerase: ilvC (SMD44_06125).
Step 3: 3-Hydroxy-3-methyl-2-oxobutanoic acid <=> (R)-2,3-Dihydroxy-3-methylbutanoate. (R)-2,3-Dihydroxy-3-methylbutanoate + NADP+ <=> 3-Hydroxy-3-methyl-2-oxobutanoic acid + NADPH + H+ (R04440, EC 1.1.1.86). Catalysed by ketol-acid reductoisomerase: ilvC.
  Alternative to steps 2-3: (S)-2-Acetolactate => (R)-2,3-Dihydroxy-3-methylbutanoate. (R)-2,3-Dihydroxy-3-methylbutanoate + NADP+ <=> (S)-2-Acetolactate + NADPH + H+ (R04439, EC 1.1.1.86). Catalysed by ketol-acid reductoisomerase: ilvC.
Step 4: (R)-2,3-Dihydroxy-3-methylbutanoate => 3-Methyl-2-oxobutanoic acid. (R)-2,3-Dihydroxy-3-methylbutanoate <=> 3-Methyl-2-oxobutanoic acid + H2O (R04441, EC 4.2.1.9). Catalysed by dihydroxy-acid dehydratase: ilvD (SMD44_04912).
Step 5: 3-Methyl-2-oxobutanoic acid => L-Valine. L-Valine + 2-Oxoglutarate <=> 3-Methyl-2-oxobutanoic acid + L-Glutamate (R01214, EC 2.6.1.42). Catalysed by branched-chain amino acid aminotransferase: SMD44_00063, SMD44_01587, SMD44_06147, SMD44_07434, SMD44_08642.
Step 6: New starting compound: 2-Oxobutanoate => (S)-2-Aceto-2-hydroxybutanoate. Pyruvate + 2-Oxobutanoate <=> (S)-2-Aceto-2-hydroxybutanoate + CO2 (R08648, EC 2.2.1.6). Catalysed by acetolactate synthase I/II/III large subunit: SMD44_03063, SMD44_04676, SMD44_06123; acetolactate synthase I/III small subunit: SMD44_06124.
Step 7: (S)-2-Aceto-2-hydroxybutanoate <=> (R)-3-Hydroxy-3-methyl-2-oxopentanoate (R05069, EC 1.1.1.86). Catalysed by ketol-acid reductoisomerase: ilvC.
Step 8: (R)-3-Hydroxy-3-methyl-2-oxopentanoate <=> (R)-2,3-Dihydroxy-3-methylpentanoate. (R)-2,3-Dihydroxy-3-methylpentanoate + NADP+ <=> (R)-3-Hydroxy-3-methyl-2-oxopentanoate + NADPH + H+ (R05068, EC 1.1.1.86). Catalysed by ketol-acid reductoisomerase: ilvC.
Step 9: (R)-2,3-Dihydroxy-3-methylpentanoate => (S)-3-Methyl-2-oxopentanoic acid. (R)-2,3-Dihydroxy-3-methylpentanoate <=> (S)-3-Methyl-2-oxopentanoic acid + H2O (R05070, EC 4.2.1.9). Catalysed by dihydroxy-acid dehydratase: ilvD.
Step 10: (S)-3-Methyl-2-oxopentanoic acid => L-Isoleucine. L-Isoleucine + 2-Oxoglutarate <=> (S)-3-Methyl-2-oxopentanoic acid + L-Glutamate (R02199, EC 2.6.1.42). Catalysed by branched-chain amino acid aminotransferase: SMD44_00063, SMD44_01587, SMD44_06147, SMD44_07434, SMD44_08642.

## Leucine biosynthesis, 2-oxoisovalerate => 2-oxoisocaproate (module M00432, complete in this genome)
Step 1: 3-Methyl-2-oxobutanoic acid + Acetyl-CoA => alpha-Isopropylmalate. alpha-Isopropylmalate + CoA <=> Acetyl-CoA + 3-Methyl-2-oxobutanoic acid + H2O (R01213, EC 2.3.3.13). Catalysed by 2-isopropylmalate synthase: leuA (SMD44_00224), leuA (SMD44_02815), leuA (SMD44_06060), leuA (SMD44_06161).
Step 2: alpha-Isopropylmalate <=> (2R,3S)-3-Isopropylmalate. alpha-Isopropylmalate <=> 2-Isopropylmaleate + H2O (R03968, EC 4.2.1.33). Catalysed by 3-isopropylmalate/(R)-2-methylmalate dehydratase large subunit: leuC (SMD44_06192); 3-isopropylmalate/(R)-2-methylmalate dehydratase small subunit: leuD (SMD44_06193). Then: (2R,3S)-3-Isopropylmalate <=> 2-Isopropylmaleate + H2O (R04001, EC 4.2.1.33). Catalysed by 3-isopropylmalate/(R)-2-methylmalate dehydratase large subunit: leuC; 3-isopropylmalate/(R)-2-methylmalate dehydratase small subunit: leuD.
Step 3: (2R,3S)-3-Isopropylmalate => 4-Methyl-2-oxopentanoate. (2R,3S)-3-Isopropylmalate + NAD+ <=> (2S)-2-Isopropyl-3-oxosuccinate + NADH + H+ (R04426, EC 1.1.1.85). Catalysed by 3-isopropylmalate dehydrogenase: leuB (SMD44_06146). Then: 4-Methyl-2-oxopentanoate + CO2 <=> (2S)-2-Isopropyl-3-oxosuccinate (R01652). Non-enzymatic.

## Isoleucine biosynthesis, pyruvate => 2-oxobutanoate (module M00535, partly present)
Step 1: Pyruvate => (R)-2-Methylmalate. Reaction R07399. No gene is listed for this step.
Step 2: (R)-2-Methylmalate => 2-Methylmaleate. (R)-2-Methylmalate <=> 2-Methylmaleate + H2O (R03896, EC 4.2.1.35). Catalysed by 3-isopropylmalate/(R)-2-methylmalate dehydratase large subunit: leuC; 3-isopropylmalate/(R)-2-methylmalate dehydratase small subunit: leuD.
Step 3: 2-Methylmaleate => D-erythro-3-Methylmalate. 2-Methylmaleate + H2O <=> D-erythro-3-Methylmalate (R03898, EC 4.2.1.35). Catalysed by 3-isopropylmalate/(R)-2-methylmalate dehydratase large subunit: leuC; 3-isopropylmalate/(R)-2-methylmalate dehydratase small subunit: leuD.
Step 4: D-erythro-3-Methylmalate => 2-Oxobutanoate. 2-Oxobutanoate + CO2 + NADH + H+ <=> D-erythro-3-Methylmalate + NAD+ (R00994, EC 1.1.1.85). Catalysed by 3-isopropylmalate dehydrogenase: leuB.

## Further reactions
  L-Threonine => 2-Oxobutanoate. L-Threonine <=> 2-Oxobutanoate + Ammonia (R00996, EC 4.3.1.19). Catalysed by threonine dehydratase: SMD44_05553.
  3-Methyl-2-oxobutanoic acid <=> L-Valine. L-Valine + Pyruvate <=> 3-Methyl-2-oxobutanoic acid + L-Alanine (R01215, EC 2.6.1.66). Catalysed by alanine-synthesizing transaminase: alaA (SMD44_05572), alaA (SMD44_06868).
  3-Methyl-2-oxobutanoic acid => L-Valine. L-Valine + H2O + NAD+ <=> 3-Methyl-2-oxobutanoic acid + Ammonia + NADH + H+ (R01434, EC 1.4.1.9). Catalysed by leucine dehydrogenase: SMD44_00423.
  (S)-3-Methyl-2-oxopentanoic acid => L-Isoleucine. L-Isoleucine + NAD+ + H2O <=> (S)-3-Methyl-2-oxopentanoic acid + Ammonia + NADH + H+ (R02196, EC 1.4.1.9). Catalysed by leucine dehydrogenase: SMD44_00423.
  L-Leucine <=> 4-Methyl-2-oxopentanoate. L-Leucine + H2O + NAD+ <=> 4-Methyl-2-oxopentanoate + Ammonia + NADH + H+ (R01088, EC 1.4.1.9). Catalysed by leucine dehydrogenase: SMD44_00423.
  L-Leucine <=> 4-Methyl-2-oxopentanoate. L-Leucine + 2-Oxoglutarate <=> 4-Methyl-2-oxopentanoate + L-Glutamate (R01090, EC 2.6.1.42). Catalysed by branched-chain amino acid aminotransferase: SMD44_00063, SMD44_01587, SMD44_06147, SMD44_07434, SMD44_08642.

## Modules complete in this genome
  Valine/isoleucine biosynthesis, pyruvate => valine / 2-oxobutanoate => isoleucine (M00019)
  Isoleucine biosynthesis, threonine => 2-oxobutanoate => isoleucine (M00570)
  Leucine biosynthesis, 2-oxoisovalerate => 2-oxoisocaproate (M00432)
